Predicted complex MDH2-PSMB6
Organism: Homo sapiens
Complex Portal accession: CPX-15350

Components:
- PSMB6 (Proteasome subunit beta type-6, UniProt P28072)
- MDH2 (Malate dehydrogenase, mitochondrial, UniProt P40926)

hu.MAP: huMAP3_11766.1
Evidence: machine learning method evidence used in automatic assertion (ECO:0008004)